Organism: Magnolia biondii
Source: MapMan bin assignment (PLAZA 5.0)

Genes assigned to this bin (2):
- MBI04_g11925_MAGBIO
- MBI04_g47371_MAGBIO

MapMan bin: Amino acid metabolism > degradation > aromatic amino acid > aromatic-amino-acid aminotransferase
Identifier: 4.2.8.1
Parent bin: Amino acid metabolism > degradation > aromatic amino acid
